Sh3bp1
Organism: Mus musculus (translated from human by orthology)
Evidence: text mining, prediction, high-throughput screens or automatic expansion of pathway diagrams; not curated as such by hand
Identifier: P55194
Protein name: SH3 domain-binding protein 1

Text-mined or predicted regulation:
1. Transcription factors without a cited paper, each regulates transcription of Sh3bp1: Arid2, Foxp2, Nfkb1, Znf207 [ReMap, DoRothEA confidence D]; Cebpa [ARACNe-GTEx, PAZAR, DoRothEA confidence D]; Ctcf, E2f1, E2f4, Egr1, Ets1, Hnf4a, Sox2, Stat1, Tfap2c [PAZAR, DoRothEA confidence D]; Ebf1, Ep300 [ENCODE-distal]